Chromatin organisation > post-translational histone modification > histone lysine methylation > JmjC group histone demethylase activities > histone demethylase (KDM3)
Chara braunii, MapMan bin assignment (PLAZA 5.0)

Identifier: 12.3.3.8.1
Parent bin: Chromatin organisation > post-translational histone modification > histone lysine methylation > JmjC group histone demethylase activities

Genes assigned to this bin (2):
- CBR_g3119
- CBR_g54325
